One subsystem of Zymoseptoria_brevis_gca_000966595.ASM96659v1-M-810.5470989025156 (icakin/zt-temperature-prothioconazole), a genome-scale metabolic model of Zymoseptoria brevis: 16 reactions and 12 genes.
The model file names no subsystems; reactions are grouped by the subsystem or pathway that their identifiers have in BiGG, VMH, KEGG or MetaCyc, so a group may be only a fragment of its pathway.

- 14-demethyllanosterol [endoplasmic reticulum] + 2 ferrocytochrome b5 [cytosol] + 2 H+ [endoplasmic reticulum] + dioxygen [endoplasmic reticulum] -> 4alpha-hydroxymethyl-4beta-methyl-5alpha-cholesta-8,24-dien-3beta-ol [endoplasmic reticulum] + 2 ferricytochrome b5 [cytosol] + H2O [endoplasmic reticulum]. methylsterol monooxygenase (1.14.18.9), encoded by KJY00865.
- 9xi-episterol + 2 ferrocytochrome b5 + 2 H+ + dioxygen -> 5,7,24(28)-ergostatrienol + 2 ferricytochrome b5 + 2 H2O in the cytosol. episterol,ferrocytochrome b5:oxygen oxidoreductase 5,6-dehydrogenating (1.14.19.20), encoded by KJX98426.
- 5,7,24(28)-ergostatrienol + H+ + NADPH(4-) + dioxygen <-> ergosta-5,7,22,24(28)-tetraen-3beta-ol + 2 H2O + NADP(3-) in the cytosol. ergosta-5,7,24(28)-trien-3beta-ol,NADPH:oxygen oxidoreductase (22,23-dehydrogenating) (1.14.19.41), encoded by KJX99074.
- S-adenosyl-L-methionine zwitterion + zymosterol -> S-adenosyl-L-homocysteine zwitterion + fecosterol + 2 H+ in the cytosol. S-Adenosyl-L-methionine:zymosterol C-methyltransferase (2.1.1.41), encoded by KJX94616 or KJY00521 or KJX99164.
- acyl-CoA + 9xi-episterol + 2 H+ -> coenzyme A(4-) + episterol ester in the endoplasmic reticulum. sterol O-acyltransferase (2.3.1.26), encoded by KJX92860.
- acyl-CoA + fecosterol + 2 H+ -> coenzyme A(4-) + fecosterol ester in the endoplasmic reticulum. sterol O-acyltransferase (2.3.1.26), encoded by KJX92860.
- acyl-CoA + cholesterol + 2 H+ <-> coenzyme A(4-) + cholesterol ester in the cytosol. Acyl-CoA:cholesterol O-acyltransferase (2.3.1.26), encoded by KJX92860.
- acyl-CoA + zymosterol + 2 H+ -> coenzyme A(4-) + zymosterol ester in the endoplasmic reticulum. sterol O-acyltransferase (2.3.1.26), encoded by KJX92860.
- cholesterol ester + H2O -> fatty acid + cholesterol in the lipid particle. cholesterol ester acylhydrolase (3.1.1.13), encoded by KJY00424.
- 4beta-methylzymosterol-4alpha-carboxylate + NADP(3-) -> 3-dehydro-4alpha-methylzymosterol + CO2 + NADPH(4-) in the endoplasmic reticulum. sterol-4alpha-carboxylate 3-dehydrogenase (1.1.1.170), encoded by KJX94148.
- 3-dehydro-4alpha-methylzymosterol + H+ + NADPH(4-) -> 4alpha-methylzymosterol + NADP(3-) in the endoplasmic reticulum. 4alpha-methylzymosterol:NADP+ 3-oxidoreductase (1.1.1.270), no gene assigned.
- H+ + NADPH(4-) + dioxygen + squalene -> (S)-2,3-epoxysqualene + H2O + NADP(3-) in the endoplasmic reticulum. squalene.NADPH-hemoprotein:oxygen oxidoreductase (2.3-epoxidizing) (1.14.14.17), encoded by KJY00677.
- (S)-2,3-epoxysqualene -> lanosterol in the endoplasmic reticulum. (S)-2.3-Epoxysqualene mutase (cyclizing. lanosterol-forming) (5.4.99.7), encoded by KJX98068.
- acyl-CoA + lanosterol + 2 H+ -> coenzyme A(4-) + lanosteryl ester in the endoplasmic reticulum. sterol O-acyltransferase (2.3.1.26), encoded by KJX92860.
- ergosta-5,7,22,24(28)-tetraen-3beta-ol + H+ + NADPH(4-) -> ergosterol + NADP(3-) in the endoplasmic reticulum. ergosterol:NADP+ Delta24(24(1))-oxidoreductase (1.3.1.71), encoded by KJX98496.
- acyl-CoA + ergosterol + 2 H+ -> coenzyme A(4-) + ergosteryl ester in the endoplasmic reticulum. sterol O-acyltransferase (2.3.1.26), encoded by KJX92860.

Genes: KJX94148, KJY00677, KJY00865, KJX98426, KJX99074, KJX98496, KJX94616, KJY00521, KJX99164, KJX92860, KJY00424, KJX98068

Subsystem: Steroid biosynthesis